Organism: Thermus oshimai JL-2. Proteins placed by automatic annotation (unreviewed entries).

Sub-pathway: heme O from protoheme
Step 1 of 1: heme o synthase (EC 2.5.1.141). Genes: ctaB (Theos_0034, K7REV7)
  heme b + (2E,6E)-farnesyl diphosphate + H2O = Fe(II)-heme o + diphosphate [RHEA:28070]

Pathway: heme O biosynthesis (porphyrin-containing compound metabolism) in Thermus oshimai JL-2.
